S-adenosyl-L-methionine biosynthesis in Methylobrevis pamukkalensis

Class: Amino-acid biosynthesis. Proteins placed by automatic annotation (unreviewed entries).

Member: tRNA (guanine(46)-N(7))-methyltransferase (EC 2.1.1.33). Genes: metK (A6302_00554, A0A1E3H752)
  guanosine(46) in tRNA + S-adenosyl-L-methionine = N(7)-methylguanosine(46) in tRNA + S-adenosyl-L-homocysteine [RHEA:42708]
